Coenzyme metabolism > chlorophyll metabolism > chlorophyll catabolism > PAO-phyllobilin pathway > pheophorbide a oxygenase (PAO)
Triticum aestivum, MapMan bin assignment (PLAZA 5.0)

Identifier: 7.13.2.5.3
Parent bin: Coenzyme metabolism > chlorophyll metabolism > chlorophyll catabolism > PAO-phyllobilin pathway

Genes assigned to this bin (3):
- LOC123088137 (pheophorbide a oxygenase, chloroplastic)
- LOC123098772 (pheophorbide a oxygenase, chloroplastic)
- LOC101290687 (pheophorbide a oxygenase, chloroplastic)
